Organism: Puccinia sorghi. Proteins placed by automatic annotation (unreviewed entries).

Sub-pathway: lanosterol from farnesyl diphosphate
Step 1 of 3: squalene synthase (EC 2.5.1.21). Genes: VP01_3281g2 (A0A0L6UXS9)
  2 (2E,6E)-farnesyl diphosphate + NADH + H(+) = squalene + 2 diphosphate + NAD(+) [RHEA:32299]
  2 (2E,6E)-farnesyl diphosphate + NADPH + H(+) = squalene + 2 diphosphate + NADP(+) [RHEA:32295]

Pathway: lanosterol biosynthesis (terpene metabolism) in Puccinia sorghi.
